Terpenoid backbone biosynthesis - Babylonia areolata (ivory shell)
KEGG pathway barl00900
Organism: Babylonia areolata (ivory shell) (Eukaryotes > Animals > other Protostomes > Mollusks)
Genes are placed on KEGG's reference pathway by orthology. The organism may not use every step.
Only part of this genome's gene assignments is listed here.
Class: Metabolism > Metabolism of terpenoids and polyketides

C5 isoprenoid biosynthesis, mevalonate pathway (module M00095, complete in this genome)
1. Acetyl-CoA <=> Acetoacetyl-CoA. Reaction R00238.
2. Acetoacetyl-CoA + Acetyl-CoA => (S)-3-Hydroxy-3-methylglutaryl-CoA. (S)-3-Hydroxy-3-methylglutaryl-CoA + CoA <=> Acetyl-CoA + H2O + Acetoacetyl-CoA (R01978, EC 2.3.3.10). Catalysed by hydroxymethylglutaryl-CoA synthase: 143295242.
3. (S)-3-Hydroxy-3-methylglutaryl-CoA => (R)-Mevalonate. (R)-Mevalonate + CoA + 2 NADP+ <=> (S)-3-Hydroxy-3-methylglutaryl-CoA + 2 NADPH + 2 H+ (R02082, EC 1.1.1.34). Catalysed by hydroxymethylglutaryl-CoA reductase (NADPH): 143281901.
4. (R)-Mevalonate => (R)-5-Phosphomevalonate. ATP + (R)-Mevalonate <=> ADP + (R)-5-Phosphomevalonate (R02245, EC 2.7.1.36). Catalysed by mevalonate kinase: 143288566.
5. (R)-5-Phosphomevalonate => (R)-5-Diphosphomevalonate. ATP + (R)-5-Phosphomevalonate <=> ADP + (R)-5-Diphosphomevalonate (R03245, EC 2.7.4.2). Catalysed by phosphomevalonate kinase: 143297372.
6. (R)-5-Diphosphomevalonate => Isopentenyl diphosphate. ATP + (R)-5-Diphosphomevalonate <=> ADP + Orthophosphate + Isopentenyl diphosphate + CO2 (R01121, EC 4.1.1.33). Catalysed by diphosphomevalonate decarboxylase: 143285410.
7. Isopentenyl diphosphate <=> Dimethylallyl diphosphate (R01123, EC 5.3.3.2). Catalysed by isopentenyl-diphosphate Delta-isomerase: 143275204.

C10-C20 isoprenoid biosynthesis, non-plant eukaryotes (module M00367, complete in this genome)
1. Dimethylallyl diphosphate + Isopentenyl diphosphate => Geranyl diphosphate. Dimethylallyl diphosphate + Isopentenyl diphosphate <=> Diphosphate + Geranyl diphosphate (R01658, EC 2.5.1.1). Catalysed by farnesyl diphosphate synthase: 143286392; geranylgeranyl diphosphate synthase, type III: 143285562.
2. Geranyl diphosphate + Isopentenyl diphosphate => trans,trans-Farnesyl diphosphate. Geranyl diphosphate + Isopentenyl diphosphate <=> Diphosphate + trans,trans-Farnesyl diphosphate (R02003, EC 2.5.1.10). Catalysed by farnesyl diphosphate synthase: 143286392; geranylgeranyl diphosphate synthase, type III: 143285562.
3. trans,trans-Farnesyl diphosphate + Isopentenyl diphosphate => Geranylgeranyl diphosphate. trans,trans-Farnesyl diphosphate + Isopentenyl diphosphate <=> Diphosphate + Geranylgeranyl diphosphate (R02061, EC 2.5.1.29). Catalysed by geranylgeranyl diphosphate synthase, type III: 143285562.

Further reactions
trans,trans-Farnesyl diphosphate => ditrans,polycis-Polyprenyl diphosphate. trans,trans-Farnesyl diphosphate + n Isopentenyl diphosphate <=> ditrans,polycis-Polyprenyl diphosphate + n Diphosphate (R05556, EC 2.5.1.87). Catalysed by ditrans,polycis-polyprenyl diphosphate synthase: 143283156; dehydrodolichyl diphosphate syntase complex subunit NUS1: 143283430.
trans,trans-Farnesyl diphosphate => all-trans-Decaprenyl diphosphate. trans,trans-Farnesyl diphosphate + 7 Isopentenyl diphosphate <=> all-trans-Decaprenyl diphosphate + 7 Diphosphate (R09249, EC 2.5.1.91). Catalysed by decaprenyl-diphosphate synthase subunit 2: 143282912.
trans,trans-Farnesyl diphosphate => S-Farnesyl protein. trans,trans-Farnesyl diphosphate + Protein-cysteine <=> S-Farnesyl protein + Diphosphate (R09844, EC 2.5.1.58). Catalysed by protein farnesyltransferase subunit beta: 143280978; protein farnesyltransferase/geranylgeranyltransferase type-1 subunit alpha: 143296347.
S-Farnesyl protein => Protein C-terminal S-farnesyl-L-cysteine. S-Farnesyl protein + H2O <=> Protein C-terminal S-farnesyl-L-cysteine + Peptide (R09845, EC 3.4.24.84). Catalysed by STE24 endopeptidase: 143283024; intramembrane prenyl-peptidase: 143295944.
Protein C-terminal S-farnesyl-L-cysteine => Protein C-terminal S-farnesyl-L-cysteine methyl ester. S-Adenosyl-L-methionine + Protein C-terminal S-farnesyl-L-cysteine <=> S-Adenosyl-L-homocysteine + Protein C-terminal S-farnesyl-L-cysteine methyl ester (R04496, EC 2.1.1.100). Catalysed by protein-S-isoprenylcysteine O-methyltransferase: 143287447.
Farnesylcysteine => 2-trans,6-trans-Farnesal. Farnesylcysteine + Oxygen + H2O <=> 2-trans,6-trans-Farnesal + L-Cysteine + Hydrogen peroxide (R09562, EC 1.8.3.5, 1.8.3.6). Catalysed by prenylcysteine oxidase / farnesylcysteine lyase: 143286980.

Modules complete in this genome
C10-C20 isoprenoid biosynthesis, non-plant eukaryotes (M00367)
C5 isoprenoid biosynthesis, mevalonate pathway (M00095)
